A KEGG organism pathway
Organism: Thermodesulfovibrio yellowstonii (Prokaryotes > Bacteria > Nitrospirota > Thermodesulfovibrio)
The steps and any description are KEGG's general ones. This genome's genes are matched to them by orthology.

Genes
  THEYE_A1319: D-alanine--D-alanine ligase B [K01921; EC 6.3.2.4]
  alr (THEYE_A0341): alanine racemase [K01775; EC 5.1.1.1]
  murF (THEYE_A1327): UDP-N-acetylmuramoylalanyl-D-glutamyl-2,6-diaminopimelate--D-alanyl-D-alanyl ligase [K01929; EC 6.3.2.10]
  mraY (THEYE_A1326): phospho-N-acetylmuramoyl-pentapeptide-transferase [K01000; EC 2.7.8.13]
  murG (THEYE_A1322): undecaprenyldiphospho-muramoylpentapeptide beta-N-acetylglucosaminyltransferase [K02563; EC 2.4.1.227]

The pathway described above: Vancomycin resistance - Thermodesulfovibrio yellowstonii
KEGG pathway tye01502
Class: Human Diseases > Drug resistance: antimicrobial
